A KEGG organism pathway
Organism: Propioniciclava coleopterorum (Prokaryotes > Bacteria > Actinomycetota > Propioniciclava)
Genes are placed on KEGG's reference pathway by orthology. The organism may not use every step.
Only part of this genome's gene assignments is listed here.

## Reactions
  1-Hydroxymethylnaphthalene => 1-Naphthaldehyde. 1-Hydroxymethylnaphthalene + NAD+ <=> 1-Naphthaldehyde + NADH + H+ (R06917, EC 1.1.1.1). Catalysed by S-(hydroxymethyl)glutathione dehydrogenase / alcohol dehydrogenase: G7070_00200.
  (2-Naphthyl)methanol => 2-Naphthaldehyde. (2-Naphthyl)methanol + NAD+ <=> 2-Naphthaldehyde + NADH + H+ (R06927, EC 1.1.1.1). Catalysed by S-(hydroxymethyl)glutathione dehydrogenase / alcohol dehydrogenase: G7070_00200.

The pathway described above: Naphthalene degradation - Propioniciclava coleopterorum
KEGG pathway prv00626
Class: Metabolism > Xenobiotics biodegradation and metabolism
